Two-component system - Bacillus inaquosorum
KEGG pathway biq02020
Organism: Bacillus inaquosorum (Prokaryotes > Bacteria > Bacilli > Bacillus)
The steps and any description are KEGG's general ones. This genome's genes are matched to them by orthology.
Class: Environmental Information Processing > Signal transduction

Two-component signal transduction systems enable bacteria to sense, respond, and adapt to changes in their environment or in their intracellular state. Each two-component system consists of a sensor protein-histidine kinase (HK) and a response regulator (RR). In the prototypical two-component pathway, the sensor HK phosphorylates its own conserved His residue in response to a signal(s) in the environment. Subsequently, the phosphoryl group of HK is transferred onto a specific Asp residue on the RR. The activated RR can then effect changes in cellular physiology, often by regulating gene expression. Two-component pathways thus often enable cells to sense and respond to stimuli by inducing changes in transcription.

Interactions and regulation (reference wiring, genes placed by orthology):
Key: -> activation, -| inhibition, => induced expression, =| repressed expression, --- binding, -+- dissociation, ..> indirect effect, -/- lost interaction, ... state change.
Orthophosphate is linked to AN935_14560 [phoR] (relation type not given)
AN935_14560 [phoR] -> AN935_14565 [phoB1] (phosphorylation)
AN935_14565 [phoB1] => AN935_02980 [ALP]/AN935_03485 [ALP]/AN935_04920 [ALP]; AN935_01350 [phoD]
AN935_16590 [cssS] -> AN935_16585 [cssR] (phosphorylation)
AN935_16585 [cssR] => AN935_06715 [degP]/AN935_16580 [degP]
AN935_15910 [comX] -> AN935_15905 [comP]
AN935_15905 [comP] -> AN935_15900 [comA] (phosphorylation)
AN935_17855 [degS] -> AN935_17850 [degU] (phosphorylation)
Bacitracin/Ramoplanin A2/Vancomycin is linked to AN935_16635 [liaS] (relation type not given)
AN935_16635 [liaS] -> AN935_16630 [liaR] (phosphorylation)
AN935_16630 [liaR] => AN935_16655 [liaI]; AN935_16650 [liaH]; AN935_16645 [liaG]; AN935_16635 [liaS]; AN935_16630 [liaR]
AN935_10190 [desK]/AN935_17145 [desK] -> AN935_10195 [desR]/AN935_17140 [desR] (phosphorylation)
AN935_10195 [desR]/AN935_17140 [desR] => AN935_10185 [FAD6]
Oxygen is linked to AN935_11265 [resE] (relation type not given)
AN935_11265 [resE] -> AN935_11270 [resD] (phosphorylation)
AN935_11270 [resD] => AN935_07770 [COX15]
AN935_20560 [vicK] -> AN935_20565 [vicR] (phosphorylation)
AN935_20565 [vicR] => AN935_17335 [sacB]
AN935_02795 [ydfH] -> AN935_02800 [ydfI] (phosphorylation)
AN935_02800 [ydfI] => AN935_02805 [ydfJ]
Bacitracin is linked to AN935_15215 [bceS] (relation type not given)
AN935_15215 [bceS] -> AN935_15220 [bceR] (phosphorylation)
AN935_15220 [bceR] => AN935_15210 [bceA]; AN935_15205 [bceB]
AN935_20170 [yxdK] -> AN935_20175 [yxdJ] (phosphorylation)
AN935_20175 [yxdJ] => AN935_20165 [yxdL]; AN935_20160 [yxdM]
the complex of AN935_08570 [cheA] + AN935_01785 [mcp] group (AN935_01785 [mcp], AN935_07285 [mcp], AN935_09715 [mcp], AN935_15650 [mcp], AN935_15655 [mcp], AN935_15665 [mcp], AN935_16980 [mcp]) + AN935_08575 [cheW] -> AN935_08520 [cheY]/AN935_09340 [cheY]; AN935_08565 [cheB]; AN935_07325 [cheV] (phosphorylation)
AN935_08565 [cheB] -| AN935_01785 [mcp] group (demethylation)
AN935_11065 [cheR] -> AN935_01785 [mcp] group (methylation)
AN935_06905 [arlS] -> AN935_06900 [arlR] (phosphorylation)
AN935_15780 [kinB] -> AN935_18795 [spo0F] (phosphorylation)
AN935_18795 [spo0F] -> AN935_13675 [spo0B] (phosphorylation)
AN935_13675 [spo0B] -> AN935_11970 [spo0A] (phosphorylation)
AN935_07310 [kinA] -> AN935_18795 [spo0F] (phosphorylation)
AN935_07560 [kinC] -> AN935_11970 [spo0A]; AN935_18795 [spo0F] (phosphorylation)
AN935_07120 [kinD] -> AN935_18795 [spo0F]; AN935_11970 [spo0A] (phosphorylation)
AN935_07050 [kinE] -> AN935_18795 [spo0F]; AN935_11970 [spo0A] (phosphorylation)
Magnesium cation/Citrate is linked to AN935_03955 [citS] (relation type not given)
AN935_03955 [citS] -> AN935_03960 [citT] (phosphorylation)
AN935_03960 [citT] => AN935_03975 [citM]
Succinate/Fumarate is linked to AN935_02305 [dctS] (relation type not given)
AN935_02305 [dctS] -> AN935_02310 [dctR] (phosphorylation)
AN935_02310 [dctR] => AN935_02315 [dctA]
AN935_02300 [dctP] -> AN935_02305 [dctS]
(S)-Malate is linked to AN935_15820 [yufL] (relation type not given)
AN935_15820 [yufL] -> AN935_15825 [malR]
AN935_15825 [malR] => AN935_11610 [ME2] group (AN935_11610 [ME2], AN935_14620 [ME2], AN935_14965 [ME2], AN935_18750 [ME2]); AN935_15850 [maeN]/AN935_19635 [maeN]
AN935_14470 [lytS] -> AN935_14465 [lytT] (phosphorylation)
AN935_14465 [lytT] => AN935_14460 [lrgA]; AN935_14455 [lrgB]
AN935_01405 [natK] -> AN935_01410 [natR] (phosphorylation)
AN935_01410 [natR] => the complex of AN935_01415 [natA] + AN935_01420 [natB]
L-Glutamine is linked to AN935_01250 [glnK] (relation type not given)
AN935_01250 [glnK] -> AN935_01255 [glnL] (phosphorylation)
AN935_01255 [glnL] => AN935_01245 [glsA]/AN935_07745 [glsA]; AN935_01240 [glnT]
AN935_03660 [yesM] -> AN935_03665 [yesN] (phosphorylation)
AN935_17820 [flgM] -| AN935_08590 [fliA]

Genes:
AN935_14560: PAS domain-containing sensor histidine kinase [K07636; EC 2.7.13.3]
AN935_14565: two-component system response regulator [K07658]
AN935_02980: alkaline phosphatase [K01077; EC 3.1.3.1]
AN935_03485: alkaline phosphatase [K01077; EC 3.1.3.1]
AN935_04920: alkaline phosphatase [K01077; EC 3.1.3.1]
AN935_01350: alkaline phosphatase [K01113; EC 3.1.3.1]
AN935_12375: phosphate-binding protein [K02040]
AN935_16590: histidine kinase [K07650; EC 2.7.13.3]
AN935_16585: two-component system response regulator [K07770]
AN935_06715: serine protease [K04771; EC 3.4.21.107]
AN935_16580: serine protease [K04771; EC 3.4.21.107]
AN935_17670: flagellin [K02406]
AN935_17785: flagellin [K02406]
AN935_08590: RNA polymerase subunit sigma [K02405]
AN935_07135: flagellar motor protein MotA [K02556]
AN935_14895: flagellar motor protein MotP [K02556]
AN935_11265: PAS domain-containing sensor histidine kinase [K07651; EC 2.7.13.3]
AN935_11270: two-component system response regulator [K07775]
AN935_07770: heme A synthase [K02259; EC 1.17.99.9]
AN935_20560: PAS domain-containing sensor histidine kinase [K07652; EC 2.7.13.3]
AN935_20565: PhoP family transcriptional regulator [K07668]
AN935_17335: levansucrase [K00692; EC 2.4.1.10]
AN935_20940: chromosomal replication initiation protein DnaA [K02313]
AN935_15215: histidine kinase [K11629; EC 2.7.13.3]
AN935_15220: PhoB family transcriptional regulator [K11630]
AN935_15210: bacitracin ABC transporter ATP-binding protein [K11631]
AN935_15205: bacitracin ABC transporter permease [K11632]
AN935_19500: D-alanine--poly(phosphoribitol) ligase [K03367; EC 6.1.1.13]
AN935_19505: D-alanyl-lipoteichoic acid biosynthesis protein DltB [K03739]
AN935_19510: D-alanine--poly(phosphoribitol) ligase subunit 2 [K14188; EC 6.1.1.13]
AN935_19515: D-alanyl-lipoteichoic acid biosynthesis protein DltD [K03740]
AN935_04380: phosphatidylglycerol lysyltransferase [K14205; EC 2.3.2.3]
AN935_20170: histidine kinase [K11633; EC 2.7.13.3]
AN935_20175: two-component system response regulator [K11634]
AN935_20165: bacitracin ABC transporter ATP-binding protein [K11635]
AN935_20160: peptide ABC transporter permease [K11636]
AN935_10400: peptidase M15 [K07260; EC 3.4.17.14]
AN935_06905: histidine kinase [K18940; EC 2.7.13.3]
AN935_06900: PhoB family transcriptional regulator [K18941]
AN935_07310: PAS domain-containing sensor histidine kinase [K02491; EC 2.7.13.3]
AN935_15780: sporulation kinase [K07697; EC 2.7.13.3]
AN935_15785: kinase [K06347]
AN935_07560: PAS domain-containing sensor histidine kinase [K07698; EC 2.7.13.3]
AN935_07120: sporulation kinase [K13532; EC 2.7.13.3]
AN935_07050: PAS domain-containing sensor histidine kinase [K13533; EC 2.7.13.3]
AN935_18795: two-component system response regulator [K02490]
AN935_13675: sporulation protein [K06375; EC 2.7.-.-]
AN935_11970: sporulation transcription factor Spo0A [K07699]
AN935_03955: histidine kinase [K11637; EC 2.7.13.3]
AN935_03960: transcriptional regulator [K11638]
AN935_03975: citrate transporter [K11639]
AN935_02305: histidine kinase [K11691; EC 2.7.13.3]
AN935_02310: two-component system response regulator [K11692]
AN935_15820: histidine kinase [K11614; EC 2.7.13.3]
AN935_15825: transcriptional regulator [K11615]
AN935_11610: NAD-dependent malic enzyme 1 [K00027; EC 1.1.1.38]
AN935_14620: malate dehydrogenase [K00027; EC 1.1.1.38]
AN935_14965: NAD-dependent malic enzyme [K00027; EC 1.1.1.38]
AN935_18750: NAD-dependent malic enzyme [K00027; EC 1.1.1.38]
AN935_15850: malate permease [K11616]
AN935_19635: malate permease [K11616]
AN935_14470: histidine kinase [K07704; EC 2.7.13.3]
AN935_14465: two-component system response regulator [K07705]
AN935_14460: antiholin LrgA [K05338]
AN935_14455: antiholin LrgB [K05339]
AN935_01405: histidine kinase [K11640; EC 2.7.13.3]
AN935_01410: LuxR family transcriptional regulator [K11641]
AN935_01415: ABC transporter ATP-binding protein [K09697; EC 7.2.2.4]
AN935_01420: protein natB [K09696]
narZ (AN935_18875): nitrate reductase [K00370; EC 1.7.5.1, 1.7.99.-]
narH (AN935_18870): nitrate reductase [K00371; EC 1.7.5.1, 1.7.99.-]
AN935_18860: nitrate reductase [K00374; EC 1.7.5.1, 1.7.99.-]
AN935_18865: nitrate reductase [K00373]
AN935_17790: carbon storage regulator [K03563]
AN935_15910: competence protein ComX [K02253]
AN935_15905: histidine kinase [K07680; EC 2.7.13.3]
AN935_15900: two-component system response regulator [K07691]
AN935_17855: histidine kinase [K07777; EC 2.7.13.3]
AN935_17850: two-component system response regulator [K07692]
AN935_10190: histidine kinase [K07778; EC 2.7.13.3]
AN935_17145: histidine kinase [K07778; EC 2.7.13.3]
AN935_10195: two-component system response regulator [K07693]
AN935_17140: two-component system response regulator [K07693]
AN935_10185: fatty acid desaturase [K10255; EC 1.14.19.23, 1.14.19.45]
AN935_16635: histidine kinase [K11617; EC 2.7.13.3]
AN935_16630: LuxR family transcriptional regulator [K11618]
AN935_16655: protein liaI [K11619]
AN935_16650: protein LiaH [K11620]
AN935_16645: protein liaG [K11621]
AN935_16640: hypothetical protein [K11622]
AN935_02795: histidine kinase [K11623; EC 2.7.13.3]
AN935_02800: two-component system response regulator [K11624]
AN935_02805: hypothetical protein [K11625]
AN935_18415: nitrogen regulatory PII [K04751]
AN935_09035: glutamine synthetase [K01915; EC 6.3.1.2]
AN935_10475: CoA-transferase [K01034; EC 2.8.3.8, 2.8.3.9]
AN935_10470: CoA-transferase [K01035; EC 2.8.3.8, 2.8.3.9]
AN935_05400: acetyl-CoA acetyltransferase [K00626; EC 2.3.1.9]
AN935_11935: acetyl-CoA acetyltransferase [K00626; EC 2.3.1.9]
AN935_02315: glutamate:protein symporter [K11103]
AN935_17210: RNA polymerase sigma-54 factor [K03092]
AN935_11065: chemotaxis protein [K00575; EC 2.1.1.80]
AN935_01785: chemotaxis protein [K03406]
AN935_07285: chemotaxis protein [K03406]
AN935_09715: chemotaxis protein [K03406]
AN935_15650: chemotaxis protein [K03406]
AN935_15655: chemotaxis protein [K03406]
AN935_15665: chemotaxis protein [K03406]
AN935_16980: chemotaxis protein [K03406]
AN935_08575: chemotaxis protein CheW [K03408]
AN935_08570: chemotaxis protein CheA [K03407; EC 2.7.13.3]
AN935_08520: two-component system response regulator [K03413]
AN935_09340: two-component system response regulator [K03413]
AN935_08565: chemotaxis response regulator protein-glutamate methylesterase [K03412; EC 3.1.1.61, 3.5.1.44]
AN935_07325: chemotaxis protein CheV [K03415]
AN935_02300: C4-dicarboxylate ABC transporter [K11688]
AN935_01250: histidine kinase [K07717; EC 2.7.13.3]
AN935_01255: transcriptional regulator [K07719]
AN935_01245: glutaminase A [K01425; EC 3.5.1.2]
AN935_07745: glutaminase A [K01425; EC 3.5.1.2]
AN935_01240: sodium:alanine symporter [K11626]
AN935_03660: histidine kinase [K07718; EC 2.7.13.3]
AN935_03665: two-component system response regulator [K07720]
AN935_15380: cytochrome D ubiquinol oxidase subunit I [K00425; EC 7.1.1.7]
AN935_19630: cytochrome D ubiquinol oxidase subunit I [K00425; EC 7.1.1.7]
AN935_15385: hypothetical protein [K00426; EC 7.1.1.7]
AN935_19625: cytochrome d ubiquinol oxidase subunit 2 [K00426; EC 7.1.1.7]
AN935_04085: phosphotyrosine protein phosphatase [K25307; EC 3.1.3.48]
AN935_17940: UDP-N-acetyl glucosamine 2-epimerase [K01791; EC 5.1.3.14]
AN935_09445: endoglucanase [K01179; EC 3.2.1.4]
AN935_17820: flagellar biosynthesis anti-sigma factor FlgM [K02398]
